Protein homeostasis > protein quality control > smallHsp holdase chaperone activities > class-ER protein
Oryza sativa ssp. japonica, MapMan bin assignment (PLAZA 5.0)

Identifier: 19.1.8.12
Parent bin: Protein homeostasis > protein quality control > smallHsp holdase chaperone activities

Genes assigned to this bin (1):
- LOC4335956 (23.2 kDa heat shock protein-like)
